MapMan bin: Vesicle trafficking > post-Golgi trafficking > target membrane fusion > membrane fusion complexes > Qc-type SNARE components > SFT12-group component
Species: Lupinus albus
Database: MapMan bin assignment (PLAZA 5.0)
Identifier: 22.3.5.1.4.5
Parent bin: Vesicle trafficking > post-Golgi trafficking > target membrane fusion > membrane fusion complexes > Qc-type SNARE components

Genes assigned to this bin (3):
- Lalb_Chr10g0102641
- Lalb_Chr23g0270201
- Lalb_Chr23g0270301
